Pathway: Teichoic acid biosynthesis - Salinivibrio kushneri
KEGG pathway sks00552
Organism: Salinivibrio kushneri (Prokaryotes > Bacteria > other Gammaproteobacteria > Salinivibrio)
The steps and any description are KEGG's general ones. This genome's genes are matched to them by orthology.
Class: Metabolism > Glycan biosynthesis and metabolism

Teichoic acids (TAs) are a class of cell surface glycopolymers found in the cell wall of Gram-positive bacteria. They are anionic polymers consisting of glycerol phosphate (GroP) or ribitol phosphate (RboP) repeat units linked by phosphodiester bonds. There are two types of teichoic acids: wall teichoic acid (WTA), which is attached to peptidoglycan by a disaccharide linkage unit, and lipoteichoic acid (LTA), which is attached to the plasma membrane by the Glc-DAG anchor. The repat units of both WTA and LTA may further be modified by glycosyl residues and/or D-alanine esters, generating structural variations.

## Reactions
* di-trans,poly-cis-Undecaprenyl diphosphate => di-trans,poly-cis-Undecaprenyl phosphate. di-trans,poly-cis-Undecaprenyl diphosphate + H2O <=> di-trans,poly-cis-Undecaprenyl phosphate + Orthophosphate (R05627, EC 3.6.1.27). Catalysed by undecaprenyl-diphosphatase: FCN78_01745; undecaprenyl-diphosphatase: FCN78_11335.
* UDP-N-acetyl-D-glucosamine + di-trans,poly-cis-Undecaprenyl phosphate => N-Acetyl-alpha-D-glucosaminyl-diphospho-ditrans,octacis-undecaprenol. UDP-N-acetyl-D-glucosamine + di-trans,poly-cis-Undecaprenyl phosphate <=> N-Acetyl-alpha-D-glucosaminyl-diphospho-ditrans,octacis-undecaprenol + UMP (R12859, EC 2.7.8.33). Catalysed by UDP-GlcNAc:undecaprenyl-phosphate/decaprenyl-phosphate GlcNAc-1-phosphate transferase: wecA (FCN78_08580).
